A KEGG organism pathway
Organism: Paenibacillus albus (Prokaryotes > Bacteria > Bacilli > Paenibacillus)
Projected from a reference pathway through KEGG orthologs, so not all of it need apply to this organism.

## Reactions
  3-[(3aS,4S,5R,7aS)-5-Hydroxy-7a-methyl-1-oxooctahydro-1H-inden-4-yl]-3-oxopropanoyl-CoA => Acetyl-CoA + (3aS,4S,5R,7aS)-5-Hydroxy-7a-methyl-1-oxooctahydro-1H-indene-4-carboxyl-CoA. 3-[(3aS,4S,5R,7aS)-5-Hydroxy-7a-methyl-1-oxooctahydro-1H-inden-4-yl]-3-oxopropanoyl-CoA + CoA <=> (3aS,4S,5R,7aS)-5-Hydroxy-7a-methyl-1-oxooctahydro-1H-indene-4-carboxyl-CoA + Acetyl-CoA (R13479, EC 2.3.1.16). Catalysed by acetyl-CoA acyltransferase: EJC50_07065.
  9-Carboxy-6-methyl-3,7-dioxononanoyl-CoA => Acetyl-CoA + 7-Carboxy-4-methyl-5-oxoheptanoyl-CoA. 9-Carboxy-6-methyl-3,7-dioxononanoyl-CoA + CoA <=> 7-Carboxy-4-methyl-5-oxoheptanoyl-CoA + Acetyl-CoA (R13483, EC 2.3.1.16). Catalysed by acetyl-CoA acyltransferase: EJC50_07065.
  3,24-Dioxocholest-4-en-26-oyl-CoA => Propanoyl-CoA + 3-Oxochol-4-en-24-oyl-CoA. 3,24-Dioxocholest-4-en-26-oyl-CoA + CoA <=> 3-Oxochol-4-en-24-oyl-CoA + Propanoyl-CoA (R13467, EC 2.3.1.16). Catalysed by acetyl-CoA acyltransferase: EJC50_07065.
  3,22-Dioxochol-4-en-24-oyl-CoA => Acetyl-CoA + 3-Oxopregnene-20-carboxyl-CoA. 3,22-Dioxochol-4-en-24-oyl-CoA + CoA <=> 3-Oxopregnene-20-carboxyl-CoA + Acetyl-CoA (R13471, EC 2.3.1.16). Catalysed by acetyl-CoA acyltransferase: EJC50_07065.

The pathway described above: Steroid degradation - Paenibacillus albus
KEGG pathway palb00984
Class: Metabolism > Xenobiotics biodegradation and metabolism
